# Cellular respiration > tricarboxylic acid cycle > succinate dehydrogenase complex > components > membrane-anchor component SDH4

Organism: Salvia bowleyana
Source: MapMan bin assignment (PLAZA 5.0)

Genes assigned to this bin (1):
- SalBow8G1482

Identifier: 2.3.6.1.4
Parent bin: Cellular respiration > tricarboxylic acid cycle > succinate dehydrogenase complex > components
